Carbon fixation pathways in prokaryotes - Corynebacterium qintianiae
KEGG pathway cqn00720
Organism: Corynebacterium qintianiae (Prokaryotes > Bacteria > Actinomycetota > Corynebacterium)
Projected from a reference pathway through KEGG orthologs, so not all of it need apply to this organism.
Class: Metabolism > Energy metabolism

[Phosphate acetyltransferase-acetate kinase pathway, acetyl-CoA => acetate (module M00579, complete in this genome)]
Step 1: Acetyl-CoA <=> Acetyl phosphate. Acetyl-CoA + Orthophosphate <=> CoA + Acetyl phosphate (R00230, EC 2.3.1.8). Catalysed by phosphate acetyltransferase: pta (G7Y29_09455).
Step 2: Acetyl phosphate <=> Acetate. ATP + Acetate <=> ADP + Acetyl phosphate (R00315, EC 2.7.2.1). Catalysed by acetate kinase: G7Y29_09450.

[Further reactions]
- Succinate <=> Fumarate. Quinone + Succinate <=> Hydroquinone + Fumarate (R02164, EC 1.3.5.1). Catalysed by succinate dehydrogenase flavoprotein subunit: G7Y29_01080; succinate dehydrogenase iron-sulfur subunit: G7Y29_01085; succinate dehydrogenase cytochrome b subunit: G7Y29_01075.
- Fumarate <=> (S)-Malate. (S)-Malate <=> Fumarate + H2O (R01082, EC 4.2.1.2). Catalysed by fumarate hydratase, class II: G7Y29_03715.
- Acetoacetyl-CoA => Acetyl-CoA. 2 Acetyl-CoA <=> CoA + Acetoacetyl-CoA (R00238, EC 2.3.1.9). Catalysed by acetyl-CoA C-acetyltransferase: G7Y29_07510, G7Y29_08275.
- Pyruvate => Oxaloacetate. ATP + Pyruvate + HCO3- <=> ADP + Orthophosphate + Oxaloacetate (R00344, EC 6.4.1.1). Catalysed by pyruvate carboxylase: G7Y29_02200.
- Oxaloacetate => (S)-Malate. (S)-Malate + NAD+ <=> Oxaloacetate + NADH + H+ (R00342, EC 1.1.1.37). Catalysed by malate dehydrogenase: G7Y29_08295.
- 2-Oxoglutarate => Isocitrate. Isocitrate + NADP+ <=> 2-Oxoglutarate + CO2 + NADPH + H+ (R00267, EC 1.1.1.42). Catalysed by isocitrate dehydrogenase: G7Y29_02100.
- Isocitrate => cis-Aconitate. Isocitrate <=> cis-Aconitate + H2O (R01900, EC 4.2.1.3). Catalysed by aconitate hydratase A / 2-methylisocitrate dehydratase: acnA (G7Y29_05570).
- cis-Aconitate => Citrate. Citrate <=> cis-Aconitate + H2O (R01325, EC 4.2.1.3). Catalysed by aconitate hydratase A / 2-methylisocitrate dehydratase: acnA.
- Formate + Tetrahydrofolate => 10-Formyltetrahydrofolate. Tetrahydrofolate + Formate + ATP <=> ADP + Orthophosphate + 10-Formyltetrahydrofolate (R00943, EC 6.3.4.3). Catalysed by formate--tetrahydrofolate ligase: G7Y29_05455.
- 10-Formyltetrahydrofolate => 5,10-Methenyltetrahydrofolate. 5,10-Methenyltetrahydrofolate + H2O <=> 10-Formyltetrahydrofolate + H+ (R01655, EC 3.5.4.9). Catalysed by methylenetetrahydrofolate dehydrogenase (NADP+) / methenyltetrahydrofolate cyclohydrolase: G7Y29_02075.
- 5,10-Methenyltetrahydrofolate => 5,10-Methylenetetrahydrofolate. 5,10-Methylenetetrahydrofolate + NADP+ <=> 5,10-Methenyltetrahydrofolate + NADPH (R01220, EC 1.5.1.5). Catalysed by methylenetetrahydrofolate dehydrogenase (NADP+) / methenyltetrahydrofolate cyclohydrolase: G7Y29_02075.
- 5,10-Methylenetetrahydrofolate => 5-Methyltetrahydrofolate. 5-Methyltetrahydrofolate + NAD+ <=> 5,10-Methylenetetrahydrofolate + NADH + H+ (R07168, EC 1.5.1.54). Catalysed by methylenetetrahydrofolate reductase (NADH): G7Y29_00125.

[Modules complete in this genome]
- Phosphate acetyltransferase-acetate kinase pathway, acetyl-CoA => acetate (M00579)
